Fatty acid beta-oxidation in Psychrobacillus glaciei

Class: Lipid metabolism. Proteins placed by automatic annotation (unreviewed entries).

Member: 3-hydroxyacyl-CoA dehydrogenase (EC 1.1.1.35). Genes: PB01_14005 (A0A5J6SQB9)
  a (3S)-3-hydroxyacyl-CoA + NAD(+) = a 3-oxoacyl-CoA + NADH + H(+) [RHEA:22432]
